EMBL GEMs Salegentibacter salegens ACAM 48: Histidine metabolism
Organism: Salegentibacter salegens ACAM 48
14 reactions and 13 genes.
The model file names no subsystems; reactions are grouped by the subsystem or pathway that their identifiers have in BiGG, VMH, KEGG or MetaCyc, so a group may be only a fragment of its pathway.

1. Phosphoribosylpyrophosphate synthetase (PRPPS), EC 2.7.6.1
   ATP + Alpha-D-Ribose 5-phosphate <=> AMP + H+ + 5-Phospho-alpha-D-ribose 1-diphosphate  (cytosol)
   Genes: WP_079735603.1

2. ATP phosphoribosyltransferase (ATPPRT), EC 2.4.2.17
   ATP + 5-Phospho-alpha-D-ribose 1-diphosphate => Diphosphate + 1-(5-Phosphoribosyl)-ATP  (cytosol)
   Genes: WP_079736570.1

3. Phosphoribosyl-ATP pyrophosphatase (PRATPP), EC 3.6.1.31
   H2O + 1-(5-Phosphoribosyl)-ATP => H+ + Diphosphate + 1-(5-Phosphoribosyl)-AMP  (cytosol)
   Genes: WP_079734968.1 or WP_079734974.1

4. Phosphoribosyl-AMP cyclohydrolase (PRAMPC), EC 3.5.4.19
   H2O + 1-(5-Phosphoribosyl)-AMP => 1-(5-Phosphoribosyl)-5-[(5-phosphoribosylamino)methylideneamino]imidazole-4-carboxamide  (cytosol)
   Genes: WP_079734968.1 or WP_079734974.1

5. 1-(5-phosphoribosyl)-5-[(5-phosphoribosylamino)methylideneamino)imidazole-4-carboxamide isomerase (PRMICI), EC 5.3.1.16
   1-(5-Phosphoribosyl)-5-[(5-phosphoribosylamino)methylideneamino]imidazole-4-carboxamide <=> 5-[(5-phospho-1-deoxyribulos-1-ylamino)methylideneamino]-1-(5-phosphoribosyl)imidazole-4-carboxamide  (cytosol)
   Genes: WP_079734970.1

6. Imidazole-glycerol-3-phosphate synthase (IG3PS), EC 4.1.3.-
   L-Glutamine + 5-[(5-phospho-1-deoxyribulos-1-ylamino)methylideneamino]-1-(5-phosphoribosyl)imidazole-4-carboxamide => 5-Amino-1-(5-Phospho-D-ribosyl)imidazole-4-carboxamide + D-erythro-1-(Imidazol-4-yl)glycerol 3-phosphate + L-Glutamate + H+  (cytosol)
   Genes: WP_079734969.1

7. Imidazoleglycerol-phosphate dehydratase (IGPDH), EC 4.2.1.19
   D-erythro-1-(Imidazol-4-yl)glycerol 3-phosphate => H2O + 3-(Imidazol-4-yl)-2-oxopropyl phosphate  (cytosol)
   Genes: WP_079734972.1

8. Histidinol-phosphate transaminase (HSTPT), EC 2.6.1.9
   L-Glutamate + 3-(Imidazol-4-yl)-2-oxopropyl phosphate => 2-Oxoglutarate + L-Histidinol phosphate  (cytosol)
   Genes: WP_079734973.1

9. Histidinol-phosphatase (HISTP), EC 3.1.3.15
   H2O + L-Histidinol phosphate => L-Histidinol + Phosphate  (cytosol)
   Genes: WP_079734972.1

10. Histidinol dehydrogenase (HISTD), EC 1.1.1.23
   H2O + L-Histidinol + 2 NAD+ => 3 H+ + L-Histidine + 2 NADH  (cytosol)
   Genes: WP_079734974.1

11. Histidase r (HISDr), EC 4.3.1.3
   L-Histidine => Ammonium + Urocanate  (cytosol)
   Genes: WP_079735092.1

12. Urocanase (URCN), EC 4.2.1.49
   H2O + Urocanate => 4-Imidazolone-5-propanoate  (cytosol)
   Genes: WP_079735957.1

13. Imidazolonepropionase (IZPN), EC 3.5.2.7
   H2O + 4-Imidazolone-5-propanoate => H+ + N-Formimidoyl-L-glutamate  (cytosol)
   Genes: WP_079734568.1

14. Formimidoylglutamase (FGLU), EC 3.5.3.8
   H+ + H2O + N-Formimidoyl-L-glutamate => L-Glutamate + Formamide  (cytosol)
   Genes: WP_079734569.1 or WP_079735804.1